Pathway: Pyrimidine metabolism - Sphingomonas sabuli
KEGG pathway ssau00240
Organism: Sphingomonas sabuli (Prokaryotes > Bacteria > Alphaproteobacteria > Sphingomonas)
Projected from a reference pathway through KEGG orthologs, so not all of it need apply to this organism.
Class: Metabolism > Nucleotide metabolism

[Pyrimidine deoxyribonucleotide biosynthesis, UDP => dTTP (module M00938, complete in this genome)]
1. UDP => dUDP. dUDP + Thioredoxin disulfide + H2O <=> Thioredoxin + UDP (R02018, EC 1.17.4.1). Catalysed by ribonucleoside-diphosphate reductase alpha chain: H8M03_06180; ribonucleoside-diphosphate reductase beta chain: H8M03_06205.
2. dUDP <=> dUTP. ATP + dUDP <=> ADP + dUTP (R02331, EC 2.7.4.6). Catalysed by nucleoside-diphosphate kinase: ndk (H8M03_04615).
3. dUTP => dUMP. dUTP + H2O <=> dUMP + Diphosphate (R02100, EC 3.6.1.23). Catalysed by dUTP diphosphatase: dut (H8M03_00545).
4. dUMP => dTMP. dUMP + 5,10-Methylenetetrahydrofolate <=> Dihydrofolate + dTMP (R02101, EC 2.1.1.45). Catalysed by thymidylate synthase: H8M03_11930.
5. dTMP => dTDP. ATP + dTMP <=> ADP + dTDP (R02094, EC 2.7.4.9). Catalysed by dTMP kinase: tmk (H8M03_02270).
6. dTDP <=> dTTP. ATP + dTDP <=> ADP + dTTP (R02093, EC 2.7.4.6). Catalysed by nucleoside-diphosphate kinase: ndk.

[Pyrimidine ribonucleotide biosynthesis, UMP => UDP/UTP,CDP/CTP (module M00052, complete in this genome)]
1. UMP <=> UDP. ATP + UMP <=> ADP + UDP (R00158, EC 2.7.4.22). Catalysed by uridylate kinase: H8M03_02390.
2. UDP <=> UTP. ATP + UDP <=> ADP + UTP (R00156, EC 2.7.4.6). Catalysed by nucleoside-diphosphate kinase: ndk.
3. UTP => CTP. ATP + UTP + Ammonia <=> ADP + Orthophosphate + CTP (R00571, EC 6.3.4.2). Catalysed by CTP synthase: H8M03_00980. Alternatively: ATP + UTP + L-Glutamine + H2O <=> ADP + Orthophosphate + CTP + L-Glutamate (R00573, EC 6.3.4.2). Catalysed by CTP synthase: H8M03_00980.
4. CTP <=> CDP. ATP + CDP <=> ADP + CTP (R00570, EC 2.7.4.6). Catalysed by nucleoside-diphosphate kinase: ndk.

[Deoxyribonucleotide biosynthesis, ADP/GDP/CDP/UDP => dATP/dGTP/dCTP/dUTP (module M00053, complete in this genome)]
1. ADP => dADP. dADP + Thioredoxin disulfide + H2O <=> Thioredoxin + ADP (R02017, EC 1.17.4.1). Catalysed by ribonucleoside-diphosphate reductase alpha chain: H8M03_06180; ribonucleoside-diphosphate reductase beta chain: H8M03_06205.
2. dADP => dATP. ATP + dADP <=> ADP + dATP (R01137, EC 2.7.4.6). Catalysed by nucleoside-diphosphate kinase: ndk.
3. New starting compound: GDP => dGDP. dGDP + Thioredoxin disulfide + H2O <=> GDP + Thioredoxin (R02019, EC 1.17.4.1). Catalysed by ribonucleoside-diphosphate reductase alpha chain: H8M03_06180; ribonucleoside-diphosphate reductase beta chain: H8M03_06205.
4. dGDP => dGTP. ATP + dGDP <=> ADP + dGTP (R01857, EC 2.7.4.6). Catalysed by nucleoside-diphosphate kinase: ndk.
5. New starting compound: CDP => dCDP. dCDP + Thioredoxin disulfide + H2O <=> Thioredoxin + CDP (R02024, EC 1.17.4.1). Catalysed by ribonucleoside-diphosphate reductase alpha chain: H8M03_06180; ribonucleoside-diphosphate reductase beta chain: H8M03_06205.
6. dCDP <=> dCTP. ATP + dCDP <=> ADP + dCTP (R02326, EC 2.7.4.6). Catalysed by nucleoside-diphosphate kinase: ndk.
7. New starting compound: UDP => dUDP. Reaction R02018 (H8M03_06180, H8M03_06205), as in step 1 of module M00938.
8. dUDP <=> dUTP. Reaction R02331 (ndk), as in step 2 of module M00938.

[De novo pyrimidine biosynthesis, glutamine (+ PRPP) => UMP (module M00051, partly present)]
1. L-Glutamine => Carbamoyl phosphate. 2 ATP + L-Glutamine + HCO3- + H2O <=> 2 ADP + Orthophosphate + L-Glutamate + Carbamoyl phosphate (R00575, EC 6.3.5.5). Catalysed by carbamoyl-phosphate synthase large subunit: carB (H8M03_04415), H8M03_03445; carbamoyl-phosphate synthase small subunit: carA (H8M03_04425).
2. Carbamoyl phosphate => N-Carbamoyl-L-aspartate. Carbamoyl phosphate + L-Aspartate <=> Orthophosphate + N-Carbamoyl-L-aspartate (R01397, EC 2.1.3.2). Catalysed by aspartate carbamoyltransferase catalytic subunit: H8M03_02735.
3. N-Carbamoyl-L-aspartate <=> (S)-Dihydroorotate. (S)-Dihydroorotate + H2O <=> N-Carbamoyl-L-aspartate (R01993, EC 3.5.2.3). Catalysed by dihydroorotase: H8M03_07570, pyrC (H8M03_09570).
4. (S)-Dihydroorotate <=> Orotate. (S)-Dihydroorotate + Quinone <=> Orotate + Hydroquinone (R01868, EC 1.3.5.2). Catalysed by dihydroorotate dehydrogenase: H8M03_06710.
5. Orotate + 5-Phospho-alpha-D-ribose 1-diphosphate <=> Orotidine 5'-phosphate. Orotidine 5'-phosphate + Diphosphate <=> Orotate + 5-Phospho-alpha-D-ribose 1-diphosphate (R01870, EC 2.4.2.10). Catalysed by orotate phosphoribosyltransferase: H8M03_07140.
6. Orotidine 5'-phosphate => UMP. Orotidine 5'-phosphate <=> UMP + CO2 (R00965, EC 4.1.1.23). Catalysed by orotidine-5'-phosphate decarboxylase: pyrF (H8M03_01985).

[Further reactions]
* UMP => Uridine. UMP + H2O <=> Uridine + Orthophosphate (R00963, EC 3.1.3.5). Catalysed by 5'/3'-nucleotidase: surE (H8M03_03190).
* dUMP => dUDP. ATP + dUMP <=> ADP + dUDP (R02098, EC 2.7.4.9). Catalysed by dTMP kinase: tmk.
* dUMP => Deoxyuridine. dUMP + H2O <=> Deoxyuridine + Orthophosphate (R02102, EC 3.1.3.5). Catalysed by 5'/3'-nucleotidase: surE.
* dTMP => Thymidine. dTMP + H2O <=> Thymidine + Orthophosphate (R01569, EC 3.1.3.5). Catalysed by 5'/3'-nucleotidase: surE.
* dTTP => dTMP. dTTP + H2O <=> dTMP + Diphosphate (R11323, EC 3.6.1.9, 3.6.1.-). Catalysed by nucleoside triphosphate diphosphatase: mazG (H8M03_02240); nucleoside triphosphate pyrophosphatase: maf (H8M03_08670), maf (H8M03_09955).
* UTP => UMP. UTP + H2O <=> UMP + Diphosphate (R00662, EC 3.6.1.9, 3.6.1.-). Catalysed by nucleoside triphosphate diphosphatase: mazG; nucleoside triphosphate pyrophosphatase: maf.
* CTP => CMP. CTP + H2O <=> CMP + Diphosphate (R00515, EC 3.6.1.9, 3.6.1.-). Catalysed by nucleoside triphosphate diphosphatase: mazG; nucleoside triphosphate pyrophosphatase: maf.
* CMP => Cytidine. CMP + H2O <=> Cytidine + Orthophosphate (R00511, EC 3.1.3.5). Catalysed by 5'/3'-nucleotidase: surE.
* CMP <=> CDP. ATP + CMP <=> ADP + CDP (R00512, EC 2.7.4.25). Catalysed by CMP/dCMP kinase: H8M03_12585.
* dCMP => Deoxycytidine. dCMP + H2O <=> Deoxycytidine + Orthophosphate (R01664, EC 3.1.3.5). Catalysed by 5'/3'-nucleotidase: surE.
* dCMP <=> dCDP. ATP + dCMP <=> ADP + dCDP (R01665, EC 2.7.4.25). Catalysed by CMP/dCMP kinase: H8M03_12585.
* 2'-Deoxy-5-hydroxymethylcytidine-5'-diphosphate => 2'-Deoxy-5-hydroxymethylcytidine-5'-triphosphate. 2'-Deoxy-5-hydroxymethylcytidine-5'-diphosphate + ATP <=> 2'-Deoxy-5-hydroxymethylcytidine-5'-triphosphate + ADP (R00139, EC 2.7.4.6). Catalysed by nucleoside-diphosphate kinase: ndk.
* dCTP => dUTP. dCTP + H2O <=> dUTP + Ammonia (R02325, EC 3.5.4.13). Catalysed by dCTP deaminase: H8M03_05285.
* 3'-UMP => Uridine. 3'-UMP + H2O <=> Uridine + Orthophosphate (R01877, EC 3.1.3.6). Catalysed by 5'/3'-nucleotidase: surE.
* 3'-CMP => Cytidine. 3'-CMP + H2O <=> Cytidine + Orthophosphate (R02370, EC 3.1.3.6). Catalysed by 5'/3'-nucleotidase: surE.

[Compounds on the reference map, across all species]
UDP; DNA; RNA; CMP; CTP; L-Glutamine; UTP; Urea; beta-Alanine; UMP; Uracil; CDP; 5-Phospho-alpha-D-ribose 1-diphosphate; Carbamoyl phosphate; Thymine; Thymidine; 3-Oxopropanoate; dCMP; Orotate; Uridine; (S)-Dihydroorotate; dTDP; dTMP; dUMP; Cytosine; Malonate; 5,6-Dihydrouracil; N-Carbamoyl-L-aspartate; dCTP; dTTP; dUTP; Cytidine; Deoxyuridine; 2-Deoxy-D-ribose 1-phosphate; dCDP; Barbiturate; Deoxycytidine; 3',5'-Cyclic CMP; 3-Hydroxypropanoate; Orotidine 5'-phosphate; Pseudouridine 5'-phosphate; (R)-3-Amino-2-methylpropanoate; dUDP; 3'-UMP; Carbamate; Pseudouridine; Methylmalonate; 2',3'-Cyclic CMP; 2',3'-Cyclic UMP; 5-Methylcytosine; 3-Ureidopropionate; 5-Hydroxymethyldeoxycytidylate; 5-Methylbarbiturate; 3'-CMP; P1,P4-Bis(5'-uridyl) tetraphosphate; 2'-Deoxy-5-hydroxymethylcytidine-5'-diphosphate; 2'-Deoxy-5-hydroxymethylcytidine-5'-triphosphate; 3-Oxo-3-ureidopropanoate; (Z)-3-Ureidoacrylate peracid; (Z)-3-Peroxyaminoacrylate; Aminoacrylate; Ureidoacrylate; 3-Oxo-3-ureidoisobutyrate; (R)-5,6-Dihydrothymine; (R)-3-Ureidoisobutyrate; 3',5'-Cyclic UMP

[Modules complete in this genome]
* Pyrimidine ribonucleotide biosynthesis, UMP => UDP/UTP,CDP/CTP (M00052)
* Deoxyribonucleotide biosynthesis, ADP/GDP/CDP/UDP => dATP/dGTP/dCTP/dUTP (M00053)
* Pyrimidine deoxyribonucleotide biosynthesis, UDP => dTTP (M00938)

[Related pathways]
* Pentose phosphate pathway; Arginine biosynthesis; Alanine, aspartate and glutamate metabolism; Valine, leucine and isoleucine degradation; beta-Alanine metabolism
